# AT2G33710 targets

Organism: Arabidopsis thaliana
Source: PlantRegMap
Method: promoter scan with the factor's binding motif, no further support

Genes with the motif in their promoter (1092):
GS1, AT2G06000, AT5G02450, AT1G71490, OTP51, AT5G28560, AT2G07213, MAP18, AT1G19620, AT4G18860, AT1G06900, AT2G40480, AT3G54360, ATZW10, AT1G50740, GAUT7, AT1G68280, EX2, AT2G40095, RPT5B, AT5G09380, NTRA, ELC, FDM3, AT2G28790,
AT3G61105, AT3G46080, AT4G02750, AT4G27660, FRS5, AT5G10700, AT2G47115, AT4G31170, AT1G20490, AT2G44640, AT3G09890, AT2G41790, ZIP6, AT4G20640, AT2G04235, AT4G12950, AT4G07408, AT1G49610, POR C, AT4G29050, AT1G62422, AT5G09390, AT5G02220, AT4G11440, AT4G17910,
AT1G23465, AT4G39745, AT4G09810, AT1G33080, AT1G45015, AT5G49435, AT1G07820, MEE48, AT2G06555, AT1G04930, AT1G10300, AT1G77122, AT3G44980, AT1G32420, AT1G03687, AT4G29415, AT1G12230, EDA11, AT2G14255, AT2G42720, AT3G49420, AT1G12180, AT5G59530, AT2G04063, THM1,
AT4G06583, AT4G39753, AT2G35733, AT2G45930, AT4G07932, ABCG4, AT1G36070, AT4G30100, AT5G50550, AT1G36150, RPF3, AT3G32930, AT2G19280, AT2G01920, AT3G29036, TDP1, PAC, AT5G16090, AT1G23970, AT2G43990, PYL7, HSK, AT4G29410, ty2, AT4G19580,
AT4G10060, AT2G29830, AT2G43690, AT3G18530, AT2G42485, AT1G19260, AT5G40620, RPL24, AT2G16460, AT3G03980, AT1G33710, AT1G79210, AT2G44770, AT1G48700, NAC3, emb2204, AT1G55390, SPL10, AT1G70581, JAZ8, AT3G13780, AT3G59640, AT3G21330, HCF136, AT3G55690,
EXP3, AT1G20420, AT1G25682, AT2G15630, AT3G18230, HEB1, EIP9, AT1G61700, AT1G06630, PAB4, AT1G71290, AT5G60580, TBL42, AT3G56300, CPSF73-I, AT3G47680, ATL63, SWAP70, PQL3, AT3G50180, AT5G27460, AT4G00005, SVR3, AT2G22340, AT2G39300,
AT4G05490, AT4G31980, AGL26, FD3, AT5G54550, AT1G55030, ABCE3, AT4G30150, AT5G46030, AT1G15125, maMYB, AT3G15010, AT5G09540, AT5G54000, AT3G27906, AQI, ATS, AT5G57610, AT1G19025, AT5G48770, AT5G17000, AT2G24990, AT1G32520, AT3G04850, DES1,
ATPUP13, AT1G43310, AT1G55000, AT3G14740, AT1G77540, AT2G35736, AT5G03020, AT3G01630, ASHH1, AT4G28440, AT1G04590, AT5G14995, AT3G60960, AT5G46160, AT5G04790, AT1G23950, AT2G24780, SD3, SIGF, AT4G07786, ATE2, EYE, UGD1, AT1G61850, AT5G58020,
CRK36, GA3OX4, NRAMP2, PLC2, AT1G32030, XRN2, ORTHL, AT5G28810, AT5G42440, AT5G44090, AT3G24516, AT3G32905, AT1G55365, AT5G32613, AT1G51580, AT1G03180, CYP71B21, AT4G26385, AT5G35290, AT1G55625, AT3G15280, DIM1A, YLMG2, AT1G27880, AT5G05710,
NF-YC7, AT3G02710, AT5G04050, CXE13, CIPK7, AT1G21000, AT2G10020, AT2G04340, AT2G24395, AT5G04047, AT5G11490, AT5G66960, GDH2, DRT102, AT1G17670, AT1G22882, RPA1A, AT4G01023, AFP2, PUB39, AT1G73710, PPR40, AT3G09750, UMAMIT40, TTG1,
AT5G41170, AT4G37950, AT4G08878, NTMC2T5.1, AT1G53080, AT1G31150, EXO84B, ATMRK1, Hsp70-15, AT5G25440, PRP2, AT3G14670, AT5G62370, AT5G28262, AT2G36895, AT3G60480, AT5G38990, AT5G27470, AT5G11480, cpHsc70-1, AT4G37553, AT2G35738, AT1G74400, AT4G34930, MTP11,
AT3G61100, AT3G08520, STN8, AT5G35400, MED9, AT5G09655, CDKD1;3, HEMC, AT4G10596, AT2G44525, AT3G42130, AT2G19060, AT2G32160, AT1G48200, PUM20, AT4G12510, AT1G23037, AT1G20410, AT5G02590, AT5G43680, FLA16, AT1G14990, AT4G17483, AT1G78915, AUG2,
PUX5, AT4G21820, emb2726, FRL2, AT1G35900, AT4G22760, AT2G39790, AT5G45973, AT1G29180, AT3G51265, AT1G23850, AT4G39060, AT4G19730, RUS4, AT2G20784, AT5G05120, AT5G53700, AT1G32690, AT3G22345, AT5G44710, AT2G24513, EMB2247, AT1G51310, AT3G32920, AT1G79540,
EXO70D1, AT1G75370, HDA9, AT5G14011, AT1G61020, AT3G46050, MYB3R-5, AT5G28590, CYP71A19, AT4G00030, AT4G20540, AT1G72810, AT5G38650, AT1G71370, AT5G27410, AT5G45200, MCM9, AT1G27090, AT2G25320, PAB7, AT3G17430, AT5G18800, AT3G42150, AT1G49380, AT3G58610,
ORP1A, AT1G21327, AT5G65340, WPP1, AT5G50650, AT1G63280, AT5G67245, MAP1D, PP2-A7, AT1G71280, AT4G26555, AT1G74330, EMP1, AT3G44150, AT4G02655, AT5G04800, AT1G19460, AT1G48210, UCC3, HO4, AT2G05752, TRFL7, PUM14, AT4G17565, ABCE1,
AT3G44770, AT5G18005, AT3G19520, NIG1, AT1G23220, AT5G27950, AT2G21090, AT5G42635, AT5G22730, SPL2, SEC5A, SMO1-2, AT3G15351, AT1G55535, AT4G10630, AT4G09660, AT5G36690, SIRB, AT1G44740, AT2G20830, AT5G09210, WAKL5, AT1G47340, AT2G01050, EMB2421,
Cand6, AT3G01340, RGTA1, AT5G65180, XDH2, AT5G03810, AT5G39020, AT4G03090, AT5G26731, AT1G68875, AT5G01910, AT5G64400, AT5G23411, AT3G29765, SNX2b, CLE43, AT3G51570, AT3G13030, AT4G20650, AT5G27730, HKL3, AT4G28180, APK, AT2G32179, SAP130a,
AT5G15175, TTN5, AT2G46290, AT1G27860, RPL23AA, DOF4.5, AT4G26310, AT1G09730, HDG10, EMB2217, AT5G17847, DOF4.3, AT4G14270, AT5G12190, AT5G54240, AT5G51410, MIR848, AT5G48200, AT4G23500, AT3G30456, ARC3, AT5G14990, HOS1, AT2G22030, AT2G07363,
AT1G54930, AT3G05130, AT4G20570, AT1G70250, AT1G17520, AT5G28821, AT2G46100, MEE12, AT1G01725, AT3G08505, AT5G65120, GC5, AT4G31180, AT3G18150, AT1G55090, MAPKKK15, AT2G02440, CINV1, AT1G51380, AT3G52765, AT4G37432, AT3G16990, AT5G02950, PGP10, AT2G28050,
AT2G44195, AT1G27480, PUM13, AT5G66080, AT5G11430, FRA1, AT2G37680, AT5G17410, AT1G53785, AT4G35530, REV3, AT3G60320, PHT1;6, NUDX25, AT1G43580, AT2G25310, RMA3, LBD11, GATL2, AT3G48620, AT4G15955, AT2G31018, AT3G01142, RS27A, AT5G65610,
AT1G02710, AT3G24580, AT1G47497, AT1G72130, TO2, AT2G22060, AT2G33180, AT1G55675, AT2G02061, AT1G09490, AT3G14920, AT3G52460, EMB2786, AT1G01250, AT5G52930, AT1G21320, AT1G03070, AT5G45210, AT5G09445, AT3G50540, SCI1, AT1G36078, AT5G23700, AT4G36600, AT4G10800,
AT5G16740, SIC, AT1G48750, AT1G38950, CER9, AT3G51270, THO5, AT3G60490, AT2G33175, AT5G25754, GRP23, AT1G48280, YLS8, AT4G36140, AT2G18917, AT3G11560, AT1G77200, AT3G12835, SR34, AT5G19025, AT5G18740, ASG2, AT1G26921, AT4G16915, AT1G76728,
AT3G13882, AT2G13440, AT2G21220, AT2G15610, AT3G01930, AT1G65070, PTB1, ARP6, AT2G46190, BSK11, AT3G15356, AT5G41860, PFC1, PHT3;1, AT2G39415, AT1G50380, AT2G29679, AT2G40316, AT4G27050, DL1E, AT1G76954, AT4G26390, ATARD2, AT5G41850, AT2G44820,
ABCI17, J20, AT5G25450, AT1G09280, AT1G29530, AT4G30310, PRA1.G1, AT1G47940, ATXR2, AT1G77350, PIA1, AT2G42450, MBP1, AT2G14460, AT3G11470, AT2G42480, AT5G06330, AT2G16020, AT1G51370, AT3G57440, NMD3, AT2G20250, AT3G30220, G6PD5, CIPK4,
AT1G03910, AT3G17720, AT4G11800, AT4G12005, GH9B18, AT2G37690, AT1G51210, AT4G02940, CNX3, AT1G24735, AT4G20670, AT4G19270, PD1, AT1G74929, AT2G16190, AT1G48580, AT1G31730, AGD15, AT3G43583, VAMP726, AT2G45940, AT1G68200, CXIP1, AT5G64180, AT5G16980,
AT2G47530, AT5G63440, NAC004, SINAT2, ALMT9, AT2G35970, AT2G04940, GEM, AT5G58610, AT2G16200, AT2G27480, AT3G21990, AT5G25400, AT4G12917, RPN12a, AT1G09520, PLL3, AT3G15111, AT2G31540, AT2G21780, AT5G44574, AT1G55630, AT3G56840, AT5G38370, AT2G39782,
AT2G25697, LSF1, PEX19-2, AT5G52530, AT1G35617, AT5G62330, AT1G32225, UCNL, AT2G40450, AT4G21580, AT1G77340, AT4G20620, AT5G41270, AER, AT3G44240, AT3G57460, PLL1, AT4G14390, AT1G55380, AT2G29810, AT4G20600, TPK2, AT3G62270, AT5G18920, AT2G37730,
AT1G08032, AT2G19850, AT4G20560, RPL27AB, ASPGA1, AT1G28940, FCLY, AT1G52110, AT5G41265, AT5G43245, AT3G44950, AT3G19940, AT2G26030, AT5G35890, AT5G06590, AT2G17360, AT3G26920, DER2.1, ALDH5F1, AT1G30475, AT5G27650, AT5G25550, PLSP1, AT1G34020, LSMT-L,
AT4G28005, AT5G48530, AT4G25710, AT4G01200, SOS4, HIS1-3, AT3G04600, LRX3, AT3G24506, AT1G61690, MKK10, AT5G15220, NDL1, AT4G21300, AT5G52380, AT1G33940, AT3G60300, NRPB5, eIFiso4G2, THY-2, AT5G66540, ARI9, AT1G76960, AT1G24290, AT1G80470,
MEF8, AT2G15292, AT3G13275, AT4G30640, PAP23, ZAT11, AT3G24690, GIK, OFP9, RH1, AT4G12540, AT5G09560, AT5G11310, AT1G07990, AT3G29644, ARI10, AT1G22080, CALS1, AT4G20610, AT3G28410, AT2G16019, AT4G14820, AT1G02020, ADR1-L1, CLE14,
AT2G16340, CYP89A6, AT1G77370, SCRL7, AT3G24190, AT3G26147, AT2G18770, AT3G06040, AT1G78840, AT3G02590, AT5G57830, AT5G02700, CNGC16, AT1G79220, AT4G03630, AT5G16375, AT5G25752, UBQ6, COPT3, TIF3B1, AT5G48980, AT1G53780, AT4G05170, DAR3, scpl50,
AT4G11393, AT3G18350, RBL, FIP2, AT3G28193, AT1G06002, AT3G28899, AT1G27008, AT5G63300, AT1G78265, AT5G22180, AT1G34315, SUC9, AT5G07890, CYP705A18, AT5G25420, AT5G17040, AT1G17850, AT1G56130, AT4G03620, AT5G63290, AT4G19980, AT5G28750, AT3G13280, AT5G27400,
GAMMA-H2AX, MIR404, UGT71C3, AT5G04350, SRS, AT2G44700, AT2G43550, GLN1.3, AT5G12910, RH36, UBC32, AT2G10920, VIM1, AT2G07835, AT2G41650, AT4G20630, RCY1, AT2G11773, AT4G18300, AT1G34580, UDG4, AT3G62200, AT4G15730, AT2G25520, AT2G01554,
AT5G35604, AT3G44006, PRA1.B2, IQD27, AT4G35987, AT5G25800, WAG1, AT1G02620, AT1G77040, MIR777, AT1G16270, AT4G16900, AT1G44990, AT1G68872, AT4G20550, AT3G04890, AT5G03100, TOC64-V, AT4G18580, AT3G13277, PHYD, emb1513, AT5G41450, AT5G52070, PRD1,
AT4G13780, AT2G30820, AT1G07702, PRT1, PDE320, PP2-B8, AT5G28320, AT1G01930, AT1G66650, AT4G11870, AT5G18790, AT3G52360, AT4G19130, AT1G44770, AT1G31050, AT3G13440, CHX25, AT2G03320, AT5G60730, AT4G38670, AT5G36780, HPL1, AT2G46300, AT5G64170, MIR823,
AT2G32000, DBR1, AT5G03350, ATCG01170, AT4G25719, AT1G58220, PGSIP2, AT2G04845, AT4G16560, AT2G29800, AT1G07830, AT4G19240, AT5G18330, AAE5, AT3G28810, AT3G10986, AT1G34010, emb2411, AT1G30925, AT4G01593, RECQ4A, AT5G62950, ENA, AT3G02630, Cpn60beta2,
AT5G53080, AT3G25660, AT5G07650, AT3G24740, MEE50, AT3G32896, AT1G77780, AT2G44578, AT4G20590, c-NAD-MDH1, AT3G24200, AT1G13910, AT5G45570, AT2G20635, AT1G31760, AT4G32350, AT3G45110, PAKRP1, AT3G15290, SELT, AT4G20580, AT1G67170, FBA4, AT5G65575, EMB25,
AT3G51560, AT3G23750, AT4G14548, AT1G26470, AT2G27720, AT3G23970, AT1G18180, AT4G20530, AT5G10540, AT5G19050, RLP50, AT2G41980, AT1G31835, AT4G13070, AT3G21295, AT1G80570, emb1187, AAP8, AT4G34910, NF-YC6, AT1G33840, AT3G42310, AT1G75340, SDN2, AT2G29590,
ARV1, AT1G50000, APPR6, AT4G04925, AT2G46060, AT3G24570, AT3G23420, AT5G03820, LpxC4, AT1G01940, AT4G20030, AT2G38790, AT5G55640, AT1G63810, AT2G44940, AT1G01870, AT1G27520, AT3G18570, AT1G11710, UBC6, AT5G41614, AT2G42920, AT5G22170, AT5G55410, AT1G29355,
AT2G35920, AT1G34150, AT1G76230, AT3G55710, AT5G05550, TBL1, AT1G15530, AT3G11390, AT1G16940, AT1G25420, LpxC1, SAMBA, RAB1C, AT5G26840, ARI12, AT2G13960, AT5G20740, ETP1, PHR1, AT5G02570, AT1G28760, AT1G21160, AT5G60590, AT3G15180, AT1G25300,
AT3G01513, AT3G18190, AT4G31250, AT5G01670, AT5G06010, AT1G23280, AT2G48121, AT4G19970, AT3G60270, SPHK2, AAC2, AT3G47380, AT3G61260, pde191, AT1G09110, CW7, AT1G48230, LPD1, MAPKKK17, AT1G05280, VCR, AT3G01705, AT1G80720, AT4G18590, AT1G34110,
AT3G01331, RBCS2B, AT2G46420, AT3G44430, CPK34, AT3G44704, AT1G72120, AT1G08845, ABCG32, AT1G27470, AT2G47090, AT3G50190, FOP1, AT5G60010, GSL1, AT1G31840, ATCG00960, AT4G39240, AT5G16470, KAO2, AT2G01422, AT3G28430, OTLD1, TAF12, AT3G04854,
YCF37, LCV3, AT2G44660, AT5G28310, AT1G67160, AT5G55680, AT1G15175, FRI, AT4G14170, AT1G74390, AT5G02430, PSL4, GSTU13, AT3G47630, NOF1, AT5G65615, MED6, BPM4, AT4G05460, AT5G57290, AT5G28400, AT5G03490, AT1G73875, AT3G03702, PI-4KBETA2,
TOP3A, AT3G46070, AT5G47210, AT5G24050, NDF5, AT2G14700, AT4G34090, AT2G23348, AT3G27329, AT5G65490, AT5G65609, AT1G06515, AT5G05420, AT5G50780, TUA2, AT3G51180, AT3G47830

Family: ERF
Product: Integrase-type DNA-binding superfamily protein
